Pathway: Purine metabolism - Prevotella histicola
KEGG pathway phis00230
Organism: Prevotella histicola (Prokaryotes > Bacteria > Bacteroidota > Prevotella)
Genes are placed on KEGG's reference pathway by orthology. The organism may not use every step.
Only part of this genome's gene assignments is listed here.
Class: Metabolism > Nucleotide metabolism

## De novo purine biosynthesis, PRPP + glutamine => IMP (module M00048, partly present)
(1) 5-Phospho-alpha-D-ribose 1-diphosphate + L-Glutamine => 5-Phosphoribosylamine. 5-Phosphoribosylamine + Diphosphate + L-Glutamate <=> L-Glutamine + 5-Phospho-alpha-D-ribose 1-diphosphate + H2O (R01072, EC 2.4.2.14). Catalysed by amidophosphoribosyltransferase: J5A62_11795.
(2) 5-Phosphoribosylamine => 5'-Phosphoribosylglycinamide. ATP + 5-Phosphoribosylamine + Glycine <=> ADP + Orthophosphate + 5'-Phosphoribosylglycinamide (R04144, EC 6.3.4.13). Catalysed by phosphoribosylamine---glycine ligase: purD (J5A62_09020).
(3) 5'-Phosphoribosylglycinamide => 5'-Phosphoribosyl-N-formylglycinamide. Formate + ATP + 5'-Phosphoribosylglycinamide <=> ADP + Orthophosphate + 5'-Phosphoribosyl-N-formylglycinamide (R06974, EC 6.3.1.21). Catalysed by phosphoribosylglycinamide formyltransferase 2: purT (J5A62_09910).
(4) 5'-Phosphoribosyl-N-formylglycinamide => 2-(Formamido)-N1-(5'-phosphoribosyl)acetamidine. ATP + 5'-Phosphoribosyl-N-formylglycinamide + L-Glutamine + H2O <=> ADP + Orthophosphate + 2-(Formamido)-N1-(5'-phosphoribosyl)acetamidine + L-Glutamate (R04463, EC 6.3.5.3). Catalysed by phosphoribosylformylglycinamidine synthase: purL (J5A62_06970).
(5) 2-(Formamido)-N1-(5'-phosphoribosyl)acetamidine => Aminoimidazole ribotide. ATP + 2-(Formamido)-N1-(5'-phosphoribosyl)acetamidine <=> ADP + Orthophosphate + Aminoimidazole ribotide (R04208, EC 6.3.3.1). Catalysed by phosphoribosylformylglycinamidine cyclo-ligase: J5A62_04235.
(6) Aminoimidazole ribotide => 5-Carboxyamino-1-(5-phospho-D-ribosyl)imidazole. Reaction R07404.
(7) 5-Carboxyamino-1-(5-phospho-D-ribosyl)imidazole <=> 1-(5-Phospho-D-ribosyl)-5-amino-4-imidazolecarboxylate (R07405, EC 5.4.99.18). Catalysed by 5-(carboxyamino)imidazole ribonucleotide mutase: purE (J5A62_08295).
(8) 1-(5-Phospho-D-ribosyl)-5-amino-4-imidazolecarboxylate <=> 1-(5'-Phosphoribosyl)-5-amino-4-(N-succinocarboxamide)-imidazole. ATP + 1-(5-Phospho-D-ribosyl)-5-amino-4-imidazolecarboxylate + L-Aspartate <=> ADP + Orthophosphate + 1-(5'-Phosphoribosyl)-5-amino-4-(N-succinocarboxamide)-imidazole (R04591, EC 6.3.2.6). Catalysed by phosphoribosylaminoimidazole-succinocarboxamide synthase: J5A62_03850.
(9) 1-(5'-Phosphoribosyl)-5-amino-4-(N-succinocarboxamide)-imidazole <=> 1-(5'-Phosphoribosyl)-5-amino-4-imidazolecarboxamide. 1-(5'-Phosphoribosyl)-5-amino-4-(N-succinocarboxamide)-imidazole <=> Fumarate + 1-(5'-Phosphoribosyl)-5-amino-4-imidazolecarboxamide (R04559, EC 4.3.2.2). Catalysed by adenylosuccinate lyase: purB (J5A62_01435).
(10) 1-(5'-Phosphoribosyl)-5-amino-4-imidazolecarboxamide => 1-(5'-Phosphoribosyl)-5-formamido-4-imidazolecarboxamide. 10-Formyltetrahydrofolate + 1-(5'-Phosphoribosyl)-5-amino-4-imidazolecarboxamide <=> Tetrahydrofolate + 1-(5'-Phosphoribosyl)-5-formamido-4-imidazolecarboxamide (R04560, EC 2.1.2.3). Catalysed by phosphoribosylaminoimidazolecarboxamide formyltransferase / IMP cyclohydrolase: J5A62_06420.
(11) 1-(5'-Phosphoribosyl)-5-formamido-4-imidazolecarboxamide <=> IMP. IMP + H2O <=> 1-(5'-Phosphoribosyl)-5-formamido-4-imidazolecarboxamide (R01127, EC 3.5.4.10). Catalysed by phosphoribosylaminoimidazolecarboxamide formyltransferase / IMP cyclohydrolase: J5A62_06420.

## Guanine ribonucleotide biosynthesis, IMP => GDP,GTP (module M00050, partly present)
(1) IMP => Xanthosine 5'-phosphate. IMP + NAD+ + H2O <=> Xanthosine 5'-phosphate + NADH + H+ (R01130, EC 1.1.1.205). Catalysed by IMP dehydrogenase: guaB (J5A62_01305).
(2) Xanthosine 5'-phosphate => GMP. ATP + Xanthosine 5'-phosphate + Ammonia <=> AMP + Diphosphate + GMP (R01230, EC 6.3.5.2). Catalysed by GMP synthase (glutamine-hydrolysing): guaA (J5A62_03405). Alternatively: ATP + Xanthosine 5'-phosphate + L-Glutamine + H2O <=> AMP + Diphosphate + GMP + L-Glutamate (R01231, EC 6.3.5.2). Catalysed by GMP synthase (glutamine-hydrolysing): guaA.
(3) GMP <=> GDP. ATP + GMP <=> ADP + GDP (R00332, EC 2.7.4.8). Catalysed by guanylate kinase: gmk (J5A62_06990).
(4) GDP <=> GTP. Reaction R00330.

## Adenine ribonucleotide degradation, AMP => Urate (module M00958, partly present)
(1) AMP => IMP. Reaction R00181.
(2) IMP => Inosine. IMP + H2O <=> Inosine + Orthophosphate (R01126, EC 3.1.3.5). Catalysed by 5'-nucleotidase: J5A62_06390; 5'/3'-nucleotidase: surE (J5A62_01755).
(3) From the substrate of step 1: AMP => Adenosine. AMP + H2O <=> Adenosine + Orthophosphate (R00183, EC 3.1.3.5). Catalysed by 5'-nucleotidase: J5A62_06390; 5'/3'-nucleotidase: surE.
(4) Adenosine => Inosine. Adenosine + H2O <=> Inosine + Ammonia (R01560, EC 3.5.4.4). Catalysed by purine-nucleoside/S-methyl-5'-thioadenosine phosphorylase / adenosine deaminase: pgeF (J5A62_06430).
(5) Inosine <=> Hypoxanthine. Inosine + Orthophosphate <=> Hypoxanthine + alpha-D-Ribose 1-phosphate (R01863, EC 2.4.2.1). Catalysed by purine-nucleoside phosphorylase: J5A62_03355; purine-nucleoside/S-methyl-5'-thioadenosine phosphorylase / adenosine deaminase: pgeF.
(6) Hypoxanthine => Xanthine. Reaction R01768 or R01769.
(7) Xanthine => Urate. Reaction R02103 or R02107.

## Adenine ribonucleotide biosynthesis, IMP => ADP,ATP (module M00049, partly present)
(1) IMP => N6-(1,2-Dicarboxyethyl)-AMP. GTP + IMP + L-Aspartate <=> GDP + Orthophosphate + N6-(1,2-Dicarboxyethyl)-AMP (R01135, EC 6.3.4.4). Catalysed by adenylosuccinate synthase: J5A62_10130.
(2) N6-(1,2-Dicarboxyethyl)-AMP => AMP. N6-(1,2-Dicarboxyethyl)-AMP <=> Fumarate + AMP (R01083, EC 4.3.2.2). Catalysed by adenylosuccinate lyase: purB.
(3) AMP <=> ADP. ATP + AMP <=> 2 ADP (R00127, EC 2.7.4.3). Catalysed by adenylate kinase: J5A62_06440.
(4) ADP <=> ATP. Reaction R00331.

## Guanine ribonucleotide degradation, GMP => Urate (module M00959, partly present)
(1) GMP => Guanosine. GMP + H2O <=> Guanosine + Orthophosphate (R01227, EC 3.1.3.5). Catalysed by 5'-nucleotidase: J5A62_06390; 5'/3'-nucleotidase: surE.
(2) Guanosine <=> Guanine. Guanosine + Orthophosphate <=> Guanine + alpha-D-Ribose 1-phosphate (R02147, EC 2.4.2.1). Catalysed by purine-nucleoside phosphorylase: J5A62_03355; purine-nucleoside/S-methyl-5'-thioadenosine phosphorylase / adenosine deaminase: pgeF.
(3) Guanine => Xanthine. Guanine + H2O <=> Xanthine + Ammonia (R01676, EC 3.5.4.3). Catalysed by guanine deaminase: J5A62_03025.
(4) Xanthine => Urate. Reaction R02103 or R02107.

## Further reactions
* D-Ribose 5-phosphate => 5-Phospho-alpha-D-ribose 1-diphosphate. ATP + D-Ribose 5-phosphate <=> AMP + 5-Phospho-alpha-D-ribose 1-diphosphate (R01049, EC 2.7.6.1). Catalysed by ribose-phosphate pyrophosphokinase: J5A62_11415.
* 1-(5'-Phosphoribosyl)-5-amino-4-imidazolecarboxamide <=> 5-Amino-4-imidazolecarboxyamide. 1-(5'-Phosphoribosyl)-5-amino-4-imidazolecarboxamide + Diphosphate <=> 5-Amino-4-imidazolecarboxyamide + 5-Phospho-alpha-D-ribose 1-diphosphate (R04378, EC 2.4.2.7). Catalysed by adenine phosphoribosyltransferase: J5A62_08175.
* Hypoxanthine => IMP. IMP + Diphosphate <=> Hypoxanthine + 5-Phospho-alpha-D-ribose 1-diphosphate (R01132, EC 2.4.2.8). Catalysed by hypoxanthine phosphoribosyltransferase: hpt (J5A62_06445).
* Adenine <=> Deoxyadenosine. Deoxyadenosine + Orthophosphate <=> Adenine + 2-Deoxy-D-ribose 1-phosphate (R02557, EC 2.4.2.1). Catalysed by purine-nucleoside phosphorylase: J5A62_03355.
* Deoxyadenosine => dAMP. ATP + Deoxyadenosine <=> ADP + dAMP (R02089, EC 2.7.1.76). Catalysed by deoxyadenosine/deoxycytidine kinase: J5A62_09960, J5A62_09965.
* dAMP <=> dADP. ATP + dAMP <=> ADP + dADP (R01547, EC 2.7.4.3). Catalysed by adenylate kinase: J5A62_06440.
* dAMP <=> Deoxyadenosine. dAMP + H2O <=> Deoxyadenosine + Orthophosphate (R02088, EC 3.1.3.5). Catalysed by 5'-nucleotidase: J5A62_06390; 5'/3'-nucleotidase: surE.
* Deoxyinosine <=> Hypoxanthine. Deoxyinosine + Orthophosphate <=> Hypoxanthine + 2-Deoxy-D-ribose 1-phosphate (R02748, EC 2.4.2.1). Catalysed by purine-nucleoside phosphorylase: J5A62_03355.
* AMP <=> Adenine. AMP + Diphosphate <=> Adenine + 5-Phospho-alpha-D-ribose 1-diphosphate (R00190, EC 2.4.2.7). Catalysed by adenine phosphoribosyltransferase: J5A62_08175.
* Adenosine <=> Adenine. Adenosine + Orthophosphate <=> Adenine + alpha-D-Ribose 1-phosphate (R01561, EC 2.4.2.1). Catalysed by purine-nucleoside phosphorylase: J5A62_03355; purine-nucleoside/S-methyl-5'-thioadenosine phosphorylase / adenosine deaminase: pgeF.
* Xanthine => Xanthosine 5'-phosphate. Xanthosine 5'-phosphate + Diphosphate <=> Xanthine + 5-Phospho-alpha-D-ribose 1-diphosphate (R02142, EC 2.4.2.22, 2.4.2.8). Catalysed by hypoxanthine phosphoribosyltransferase: hpt; xanthine phosphoribosyltransferase: xpt (J5A62_06100).
* Xanthosine 5'-phosphate => Xanthosine. Xanthosine 5'-phosphate + H2O <=> Xanthosine + Orthophosphate (R02719, EC 3.1.3.5). Catalysed by 5'-nucleotidase: J5A62_06390; 5'/3'-nucleotidase: surE.
* Xanthosine <=> Xanthine. Xanthosine + Orthophosphate <=> Xanthine + alpha-D-Ribose 1-phosphate (R02297, EC 2.4.2.1). Catalysed by purine-nucleoside phosphorylase: J5A62_03355.
* ADP => dADP. dADP + Thioredoxin disulfide + H2O <=> Thioredoxin + ADP (R02017, EC 1.17.4.1). Catalysed by ribonucleoside-diphosphate reductase alpha chain: J5A62_00080, J5A62_05850; ribonucleoside-diphosphate reductase beta chain: J5A62_00085.
* ATP => 3',5'-Cyclic AMP. ATP <=> 3',5'-Cyclic AMP + Diphosphate (R00089, EC 4.6.1.1). Catalysed by adenylate cyclase: J5A62_00995.
* ATP => dATP. ATP + Formate <=> dATP + CO2 + H2O (R11634, EC 1.1.98.6). Catalysed by ribonucleoside-triphosphate reductase (formate): nrdD (J5A62_08955).
* Guanine => GMP. GMP + Diphosphate <=> Guanine + 5-Phospho-alpha-D-ribose 1-diphosphate (R01229, EC 2.4.2.22, 2.4.2.8). Catalysed by hypoxanthine phosphoribosyltransferase: hpt; xanthine phosphoribosyltransferase: xpt.
* GDP => dGDP. dGDP + Thioredoxin disulfide + H2O <=> GDP + Thioredoxin (R02019, EC 1.17.4.1). Catalysed by ribonucleoside-diphosphate reductase alpha chain: J5A62_00080, J5A62_05850; ribonucleoside-diphosphate reductase beta chain: J5A62_00085.
* dGTP => dGMP. dGTP + H2O <=> dGMP + Diphosphate (R01855, EC 3.6.1.-). Catalysed by XTP/dITP diphosphohydrolase: J5A62_00025.
* dGMP <=> Deoxyguanosine. dGMP + H2O <=> Deoxyguanosine + Orthophosphate (R01968, EC 3.1.3.5). Catalysed by 5'-nucleotidase: J5A62_06390; 5'/3'-nucleotidase: surE.
* dGMP <=> dGDP. ATP + dGMP <=> ADP + dGDP (R02090, EC 2.7.4.8). Catalysed by guanylate kinase: gmk.
* N6-Succino-2-amino-2'-deoxyadenylate => dZMP. N6-Succino-2-amino-2'-deoxyadenylate <=> dZMP + Fumarate (R12851, EC 4.3.2.2). Catalysed by adenylosuccinate lyase: purB.
* dZMP => dZDP. dZMP + ATP <=> dZDP + ADP (R12852, EC 2.7.4.8). Catalysed by guanylate kinase: gmk.
* Deoxyguanosine <=> Guanine. Deoxyguanosine + Orthophosphate <=> Guanine + 2-Deoxy-D-ribose 1-phosphate (R01969, EC 2.4.2.1). Catalysed by purine-nucleoside phosphorylase: J5A62_03355.
* dGTP => Deoxyguanosine. dGTP + H2O <=> Deoxyguanosine + Triphosphate (R01856, EC 3.1.5.1). Catalysed by dGTPase: dgt (J5A62_00955).
* GTP => Guanosine 3'-diphosphate 5'-triphosphate. ATP + GTP <=> AMP + Guanosine 3'-diphosphate 5'-triphosphate (R00429, EC 2.7.6.5). Catalysed by GTP diphosphokinase / guanosine-3',5'-bis(diphosphate) 3'-diphosphatase: J5A62_01780, J5A62_03995.
* Guanosine 3',5'-bis(diphosphate) <=> GDP. Guanosine 3',5'-bis(diphosphate) + H2O <=> GDP + Diphosphate (R00336, EC 3.1.7.2). Catalysed by GTP diphosphokinase / guanosine-3',5'-bis(diphosphate) 3'-diphosphatase: J5A62_01780, J5A62_03995.
* GTP => 3',5'-Cyclic GMP. GTP <=> 3',5'-Cyclic GMP + Diphosphate (R00434, EC 4.6.1.1). Catalysed by adenylate cyclase: J5A62_00995.
* GTP => dGTP. GTP + Formate <=> dGTP + CO2 + H2O (R11633, EC 1.1.98.6). Catalysed by ribonucleoside-triphosphate reductase (formate): nrdD.
* ITP => IMP. ITP + H2O <=> IMP + Diphosphate (R00720, EC 3.6.1.66). Catalysed by XTP/dITP diphosphohydrolase: J5A62_00025.
* alpha-D-Ribose 1-phosphate <=> D-Ribose 5-phosphate (R01057, EC 5.4.2.2). Catalysed by phosphoglucomutase: J5A62_03970.
* XTP => Xanthosine 5'-phosphate. XTP + H2O <=> Xanthosine 5'-phosphate + Diphosphate (R02720, EC 3.6.1.66). Catalysed by XTP/dITP diphosphohydrolase: J5A62_00025.
* dITP => 2'-Deoxyinosine 5'-phosphate. dITP + H2O <=> 2'-Deoxyinosine 5'-phosphate + Diphosphate (R03531, EC 3.6.1.66). Catalysed by XTP/dITP diphosphohydrolase: J5A62_00025.
* 2',3'-Cyclic AMP => 3'-AMP. 2',3'-Cyclic AMP + H2O <=> 3'-AMP (R03537, EC 3.1.4.16). Catalysed by 2',3'-cyclic-nucleotide 2'-phosphodiesterase / 3'-nucleotidase: J5A62_05035.
* 3'-AMP => Adenosine. 3'-AMP + H2O <=> Adenosine + Orthophosphate (R01562, EC 3.1.3.6). Catalysed by 2',3'-cyclic-nucleotide 2'-phosphodiesterase / 3'-nucleotidase: J5A62_05035; 5'/3'-nucleotidase: surE.
* 2',3'-Cyclic GMP => Guanosine 3'-phosphate. 2',3'-Cyclic GMP + H2O <=> Guanosine 3'-phosphate (R05135, EC 3.1.4.16). Catalysed by 2',3'-cyclic-nucleotide 2'-phosphodiesterase / 3'-nucleotidase: J5A62_05035.
* Guanosine 3'-phosphate => Guanosine. Guanosine 3'-phosphate + H2O <=> Guanosine + Orthophosphate (R02148, EC 3.1.3.6). Catalysed by 2',3'-cyclic-nucleotide 2'-phosphodiesterase / 3'-nucleotidase: J5A62_05035; 5'/3'-nucleotidase: surE.

## Modules complete in this genome
* PRPP biosynthesis, ribose-5P => PRPP (M00005)
